A KEGG organism pathway
Organism: Bacteroides cellulosilyticus (Prokaryotes > Bacteria > Bacteroidota > Bacteroides)
Projected from a reference pathway through KEGG orthologs, so not all of it need apply to this organism.

Reactions:
- Phenylacetyl-CoA => Phenylacetic acid. Phenylacetyl-CoA + H2O <=> Phenylacetic acid + CoA (R09840, EC 3.1.2.-). Catalysed by acyl-CoA thioesterase: paaI (BcellWH2_02507).
- Phenylpyruvate <=> L-Phenylalanine. L-Phenylalanine + 2-Oxoglutarate <=> Phenylpyruvate + L-Glutamate (R00694, EC 2.6.1.1, 2.6.1.9). Catalysed by aspartate aminotransferase: BcellWH2_01946, aspC (BcellWH2_05176); histidinol-phosphate aminotransferase: hisC (BcellWH2_01073).

Other genes on the map:
- BcellWH2_00421: Phenylacetate-coenzyme
- BcellWH2_03899: Phenylacetate-coenzyme

This pathway is Phenylalanine metabolism - Bacteroides cellulosilyticus.
KEGG pathway bcel00360
Class: Metabolism > Amino acid metabolism
